Proteus mirabilis 6Pmi283

Carbohydrate-active enzymes of this genome, by CAZy family (locus or protein name [GenBank protein]).
Taxonomy ID: 584
Lineage: cellular organisms; Bacteria; Pseudomonadati; Pseudomonadota; Gammaproteobacteria; Enterobacterales; Morganellaceae; Proteus
Glycoside Hydrolases (GH) in 23 proteins; GlycosylTransferases (GT) in 38 proteins; Polysaccharide Lyases (PL) in 2 proteins; Carbohydrate Esterases (CE) in 3 proteins; Auxiliary Activitys (AA) in 1 proteins; Carbohydrate-Binding Modules (CBM) in 3 proteins

GH3 (1): KPK64_01480 (NagZ) [QXL77259.1]
GH4 (1): KPK64_03459 (ChbF) [QXL79192.1]
GH8 (1): KPK64_03601 (CelY) [QXL79329.1]
GH23 (4): KPK64_00576 (SlT) [QXL76380.1]; KPK64_00892 (MltC) [QXL76694.1]; KPK64_02510 (MltF) [QXL78262.1]; KPK64_01602 (EmtA) [QXL77381.1]
GH23+CBM50+CBM50 (1): KPK64_00787 (MltD) [QXL76591.1]
GH24 (2): KPK64_01521 (Rrrd_2) [QXL77300.1]; KPK64_01078 (Rrrd_1) [QXL76862.1]
GH32 (1): KPK64_02799 (SacA) [QXL78548.1]
GH33 (1): KPK64_03445 [QXL79178.1]
GH65 (1): KPK64_00857 (Trepp_1) (fragment) [QXL76660.1]
GH73 (2): KPK64_03170 [QXL78909.1]; KPK64_02252 (FlgJ) [QXL78022.1]
GH102 (1): KPK64_02916 (MltA) [QXL78660.1]
GH103 (2): KPK64_01713 (MltB) (fragment) [QXL77491.1]; KPK64_01714 (fragment) [QXL77492.1]
GH105 (1): KPK64_02737 (YteR) [QXL78487.1]
GH154 (1): KPK64_02750 [QXL78500.1]
GHnc (3): KPK64_03863 (Virb1) [QXL79583.1]; KPK64_03851 [QXL79571.1]; KPK64_01472 (MltG) [QXL77251.1]
GT2 (7): KPK64_00031 (GpgS) [QXL75866.1]; KPK64_00097 (Epsj_1) [QXL75932.1]; KPK64_00051 (Epse_1) [QXL75886.1]; KPK64_03595 (Bcsa_2) [QXL79323.1]; KPK64_03060 (Epsj_2) (fragment) [QXL78800.1]; KPK64_02705 (Bcsa_1) [QXL78455.1]; KPK64_01618 (ArnC) [QXL77397.1]
GT4 (11): KPK64_00070 (fragment) [QXL75905.1]; KPK64_00057 (Bsha_1) [QXL75892.1]; KPK64_00026 (PimB) [QXL75861.1]; KPK64_00059 (PglH) [QXL75894.1]; KPK64_00068 (Bsha_2) [QXL75903.1]; KPK64_00027 (Msha_2) [QXL75862.1]; KPK64_00033 (PglJ) [QXL75868.1]; KPK64_00034 (RfaG) [QXL75869.1]; KPK64_00024 (Msha_1) [QXL75859.1]; KPK64_00055 (WbnH) [QXL75890.1]; KPK64_00069 (Bsha_3) (fragment) [QXL75904.1]
GT9 (4): KPK64_00038 (RfaC) [QXL75873.1]; KPK64_00039 (Rfaf_2) [QXL75874.1]; KPK64_00035 (Rfaq_2) [QXL75870.1]; KPK64_00037 (Rfaf_1) [QXL75872.1]
GT19 (1): KPK64_02883 (LpxB) [QXL78627.1]
GT26 (1): KPK64_00209 (WecG) [QXL76027.1]
GT28 (1): KPK64_02677 (MurG) [QXL78427.1]
GT30 (1): KPK64_00032 (WaaA) [QXL75867.1]
GT51 (4): KPK64_00774 (MrcB) [QXL76578.1]; KPK64_00545 (MtgA) [QXL76349.1]; KPK64_03522 (MrcA) [QXL79254.1]; KPK64_02484 (PbpC) [QXL78236.1]
GT56 (1): KPK64_00207 (WecF) [QXL76025.1]
GT83 (2): KPK64_00844 (Arnt_1) [QXL76647.1]; KPK64_01621 (Arnt_2) [QXL77400.1]
GT119 (2): KPK64_01008 (MrdB) [QXL76799.1]; KPK64_02678 (FtsW) [QXL78428.1]
GT120 (1): KPK64_00208 (WzyE) [QXL76026.1]
GT121 (1): KPK64_00028 [QXL75863.1]
GTnc (1): KPK64_00025 (Rfaq_1) [QXL75860.1]
PL8 (2): KPK64_02736 (ChonabC) [QXL78486.1]; KPK64_02735 [QXL78485.1]
CE9 (2): KPK64_01043 (Naga_1) [QXL76827.1]; KPK64_02740 (Naga_2) [QXL78490.1]
CE11 (1): KPK64_02671 (LpxC) [QXL78421.1]
AA10 (1): KPK64_03165 (GbpA) [QXL78904.1]
CBM50 (2): KPK64_02842 (NlpD) [QXL78591.1]; KPK64_01695 (MepM) [QXL77473.1]